Pathway: Galactose metabolism - Methylobacterium durans
KEGG pathway mets00052
Organism: Methylobacterium durans (Prokaryotes > Bacteria > Alphaproteobacteria > Methylobacterium)
Projected from a reference pathway through KEGG orthologs, so not all of it need apply to this organism.
Class: Metabolism > Carbohydrate metabolism

[Galactose degradation, Leloir pathway, galactose => alpha-D-glucose-1P (module M00632, partly present)]
(1) D-Galactose <=> alpha-D-Galactose (R10619, EC 5.1.3.3). Catalysed by aldose 1-epimerase: DK389_31575.
(2) alpha-D-Galactose => alpha-D-Galactose 1-phosphate. Reaction R01092. No gene is listed for this step.
(3) alpha-D-Galactose 1-phosphate + UDP-glucose <=> UDP-alpha-D-galactose + D-Glucose 1-phosphate. Reaction R00955. No gene is listed for this step.
(4) UDP-alpha-D-galactose <=> UDP-glucose. UDP-glucose <=> UDP-alpha-D-galactose (R00291, EC 5.1.3.2). Catalysed by UDP-glucose 4-epimerase: galE (DK389_00190).

[Further reactions]
alpha-D-Glucose <=> alpha-D-Glucose 6-phosphate. ATP + alpha-D-Glucose <=> ADP + alpha-D-Glucose 6-phosphate (R01786, EC 2.7.1.2). Catalysed by glucokinase: glk (DK389_23300), glk (DK389_21840).
Sucrose => D-Glucose + D-Fructose. Sucrose + H2O <=> D-Fructose + D-Glucose (R00801, EC 3.2.1.20). Catalysed by alpha-glucosidase: DK389_00310.
D-Glucose 1-phosphate <=> UDP-glucose. UTP + D-Glucose 1-phosphate <=> Diphosphate + UDP-glucose (R00289, EC 2.7.7.9). Catalysed by UTP--glucose-1-phosphate uridylyltransferase: DK389_00185.
D-Glucose 1-phosphate <=> alpha-D-Glucose 6-phosphate (R00959, EC 5.4.2.2). Catalysed by phosphoglucomutase: DK389_07750; phosphomannomutase / phosphoglucomutase: DK389_31625.
